# Protein homeostasis > ubiquitin-proteasome system > 26S proteasome > 19S regulatory particle > ATPase components > regulatory component RPT6

Organism: Oryza sativa ssp. japonica
Source: MapMan bin assignment (PLAZA 5.0)

Genes assigned to this bin (2):
- LOC4328674 (26S proteasome regulatory subunit 8 homolog A)
- LOC4341448 (26S proteasome regulatory subunit 8 homolog A)

Identifier: 19.2.5.2.1.6
Parent bin: Protein homeostasis > ubiquitin-proteasome system > 26S proteasome > 19S regulatory particle > ATPase components
